# Protein homeostasis > ubiquitin-proteasome system > 26S proteasome > 19S regulatory particle > ATPase components > regulatory component RPT1

Organism: Triticum dicoccoides
Source: MapMan bin assignment (PLAZA 5.0)

Genes assigned to this bin (4):
LOC119318194, LOC119323065, LOC119328541, LOC119336564

Identifier: 19.2.5.2.1.1
Parent bin: Protein homeostasis > ubiquitin-proteasome system > 26S proteasome > 19S regulatory particle > ATPase components
